Organism: Erigeron canadensis
Source: MapMan bin assignment (PLAZA 5.0)

Genes assigned to this bin (2):
- ECA238G3634
- ECA248G3900

MapMan bin: Cell cycle organisation > mitosis and meiosis > chromosome segregation > centromere assembly and maintenance > centromere maintenance factor (GIP)
Identifier: 13.3.2.2.2
Parent bin: Cell cycle organisation > mitosis and meiosis > chromosome segregation > centromere assembly and maintenance
